Organism: Petunia axillaris
Source: MapMan bin assignment (PLAZA 5.0)

Genes assigned to this bin (1):
- Peaxi162Scf00300g00120

MapMan bin: Protein modification > lipidation > glycophosphatidylinositol (GPI) anchor addition > GPI pre-assembly > mannosyltransferase-I complex > alpha-1,4-mannosyltransferase component PIG-M
Identifier: 18.3.4.1.3.1
Parent bin: Protein modification > lipidation > glycophosphatidylinositol (GPI) anchor addition > GPI pre-assembly > mannosyltransferase-I complex
